L-leucine biosynthesis in Haloflavibacter putidus

Class: Amino-acid biosynthesis. Proteins placed by automatic annotation (unreviewed entries).

Sub-pathway: L-leucine from 3-methyl-2-oxobutanoate
Step 4 of 4: branched-chain-amino-acid transaminase (EC 2.6.1.42). Genes: FKR84_09725 (A0A507ZVW9)
  L-valine + 2-oxoglutarate = 3-methyl-2-oxobutanoate + L-glutamate [RHEA:24813]
  L-leucine + 2-oxoglutarate = 4-methyl-2-oxopentanoate + L-glutamate [RHEA:18321]
  L-isoleucine + 2-oxoglutarate = (S)-3-methyl-2-oxopentanoate + L-glutamate [RHEA:24801]
